Organism: Pteropus vampyrus. Proteins placed by automatic annotation (unreviewed entries).

Sub-pathway: N-formimidoyl-L-glutamate from L-histidine
Step 1 of 3: histidine ammonia-lyase (EC 4.3.1.3). Genes: HAL (A0A6P3QWM8)
  L-histidine = trans-urocanate + NH4(+) [RHEA:21232]
Step 3 of 3: imidazolonepropionase (EC 3.5.2.7). Genes: AMDHD1 (A0A6P3QG14)
  4-imidazolone-5-propanoate + H2O = N-formimidoyl-L-glutamate [RHEA:23660]

Not placed at a step:
Other members. Genes: UROC1 (A0A6P3R370)

Pathway: L-histidine degradation into L-glutamate (amino-acid degradation) in Pteropus vampyrus.
